Aromatic amino acid biosynthesis in Acididesulfobacillus acetoxydans

Genome GCF_902729405.1 (Clostridia); 16 of 23 orthologous groups present.

- AroGA, 3-deoxy-D-arabino-heptulosonate 7-phosphate (DAHP) synthase (COG2876; EC 2.5.1.54): MNU25_RS13105 (WP_240985480.1, 342 aa), MNU25_RS19375 (WP_240986563.1, 352 aa)
  D-erythrose 4-phosphate + phosphoenolpyruvate + H2O = 7-phospho-2-dehydro-3-deoxy-D-arabino-heptonate + phosphate
- AroB, 3-dehydroquinate synthetase (COG0337; EC 4.2.3.4): MNU25_RS10925 (WP_240985094.1, 369 aa)
  7-phospho-2-dehydro-3-deoxy-D-arabino-heptonate = 3-dehydroquinate + phosphate
- AroD, 3-dehydroquinate dehydratase (COG0710; EC 4.2.1.10): MNU25_RS11000 (WP_240985107.1, 263 aa)
  3-dehydroquinate = 3-dehydroshikimate + H2O
- AroK, Shikimate kinase (COG0703; EC 2.7.1.71): MNU25_RS10995 (WP_240986810.1, 175 aa)
  shikimate + ATP = 3-phosphoshikimate + ADP + H(+)
- AroA, 5-enolpyruvylshikimate-3-phosphate synthase (COG0128; EC 2.5.1.19): MNU25_RS13095 (WP_240985478.1, 429 aa)
  3-phosphoshikimate + phosphoenolpyruvate = 5-O-(1-carboxyvinyl)-3-phosphoshikimate + phosphate
- AroC, Chorismate synthase (COG0082; EC 4.2.3.5): MNU25_RS10920 (WP_240985093.1, 382 aa)
  5-O-(1-carboxyvinyl)-3-phosphoshikimate = chorismate + phosphate
- AroH, Chorismate mutase AroH (COG4401; EC 5.4.99.5): MNU25_RS13135 (WP_240985484.1, 120 aa)
  chorismate = prephenate
- PheA2, Prephenate dehydratase (COG0077; EC 4.2.1.51): MNU25_RS04985 (WP_240984060.1, 287 aa), MNU25_RS08365 (WP_240984646.1, 284 aa)
  prephenate + H(+) = 3-phenylpyruvate + CO2 + H2O
- TyrA, Prephenate dehydrogenase (COG0287; EC 1.3.1.12): MNU25_RS13100 (WP_240985479.1, 302 aa)
  prephenate + NAD(+) = 3-(4-hydroxyphenyl)pyruvate + CO2 + NADH
- TrpE, Anthranilate/para-aminobenzoate synthases component I (COG0147): MNU25_RS08835 (WP_240984733.1, 687 aa), MNU25_RS13130 (WP_240985483.1, 570 aa)
- PabA, Anthranilate/para-aminobenzoate synthase component II (glutamine amidotransferase) (COG0512): MNU25_RS08835 (WP_240984733.1, 687 aa), MNU25_RS13125 (WP_240986844.1, 210 aa)
- TrpD, Anthranilate phosphoribosyltransferase glycosyltransferase domain (COG0547; EC 2.4.2.18): MNU25_RS13120 (WP_240985482.1, 341 aa)
  N-(5-phospho-beta-D-ribosyl)anthranilate + diphosphate = 5-phospho-alpha-D-ribose 1-diphosphate + anthranilate
- TrpF, Phosphoribosylanthranilate isomerase (COG0135; EC 5.3.1.24): MNU25_RS13255 (WP_240985505.1, 218 aa)
  N-(5-phospho-beta-D-ribosyl)anthranilate = 1-(2-carboxyphenylamino)-1-deoxy-D-ribulose 5-phosphate
- TrpC, Indole-3-glycerol phosphate synthase (COG0134; EC 4.1.1.48): MNU25_RS13260 (WP_240985506.1, 268 aa)
  1-(2-carboxyphenylamino)-1-deoxy-D-ribulose 5-phosphate + H(+) = (1S,2R)-1-C-(indol-3-yl)glycerol 3-phosphate + CO2 + H2O
- TrpA, Tryptophan synthase alpha chain (COG0159; EC 4.2.1.20): MNU25_RS13110 (WP_240985481.1, 279 aa)
  (1S,2R)-1-C-(indol-3-yl)glycerol 3-phosphate + L-serine = D-glyceraldehyde 3-phosphate + L-tryptophan + H2O
- TrpB, Tryptophan synthase beta chain (COG0133; EC 4.2.1.20): MNU25_RS13115 (WP_240986843.1, 400 aa)
  (1S,2R)-1-C-(indol-3-yl)glycerol 3-phosphate + L-serine = D-glyceraldehyde 3-phosphate + L-tryptophan + H2O
Not found in this genome: AroG1 (COG0722), AroG2 (COG3200), AroQ (COG0757), AroE (COG0169), AroK2 (COG1685), PheA (COG1605), TrpB2 (COG1350)
